# Chromatin organisation > post-translational histone modification > histone lysine methylation > JmjC group histone demethylase activities

Organism: Brachypodium distachyon
Source: MapMan bin assignment (PLAZA 5.0)

Chromatin organisation > post-translational histone modification > histone lysine methylation > JmjC group histone demethylase activities > histone demethylase (KDM3) (8):
- Bradi1g35168
- Bradi4g19168
- LOC100822574 (lysine-specific demethylase JMJ25)
- LOC100827690 (lysine-specific demethylase JMJ25)
- LOC100830519 (lysine-specific demethylase JMJ25)
- LOC100839939 (lysine-specific demethylase JMJ25)
- LOC100840043 (lysine-specific demethylase JMJ25)
- LOC100841894 (uncharacterized LOC100841894)

Chromatin organisation > post-translational histone modification > histone lysine methylation > JmjC group histone demethylase activities > histone demethylase (KDM5) (1):
LOC100829070

Chromatin organisation > post-translational histone modification > histone lysine methylation > JmjC group histone demethylase activities > histone demethylase (JMJD6) (2):
- LOC100823807 (F-box protein At1g78280)
- LOC100833736 (F-box protein At5g06550)

Chromatin organisation > post-translational histone modification > histone lysine methylation > JmjC group histone demethylase activities > histone demethylase (PKDM7) (3):
- LOC100826668 (lysine-specific demethylase JMJ18)
- LOC100828086 (lysine-specific demethylase JMJ18)
- LOC100844367 (lysine-specific demethylase JMJ703)

Chromatin organisation > post-translational histone modification > histone lysine methylation > JmjC group histone demethylase activities > histone demethylase (PKDM8) (1):
LOC100823075

Chromatin organisation > post-translational histone modification > histone lysine methylation > JmjC group histone demethylase activities > histone demethylase (PKDM9) (3):
LOC100835298, LOC100836246, LOC100839458

Chromatin organisation > post-translational histone modification > histone lysine methylation > JmjC group histone demethylase activities > histone demethylase (PKDM11) (1):
- LOC100846702 (jmjC domain-containing protein 4)

Chromatin organisation > post-translational histone modification > histone lysine methylation > JmjC group histone demethylase activities > histone demethylase (PKDM12) (2):
LOC100831374, LOC100835429

Identifier: 12.3.3.8
Parent bin: Chromatin organisation > post-translational histone modification > histone lysine methylation
Child terms with annotated genes: Chromatin organisation > post-translational histone modification > histone lysine methylation > JmjC group histone demethylase activities > histone demethylase (KDM3) (8); Chromatin organisation > post-translational histone modification > histone lysine methylation > JmjC group histone demethylase activities > histone demethylase (KDM5) (1); Chromatin organisation > post-translational histone modification > histone lysine methylation > JmjC group histone demethylase activities > histone demethylase (JMJD6) (2); Chromatin organisation > post-translational histone modification > histone lysine methylation > JmjC group histone demethylase activities > histone demethylase (PKDM7) (3); Chromatin organisation > post-translational histone modification > histone lysine methylation > JmjC group histone demethylase activities > histone demethylase (PKDM8) (1); Chromatin organisation > post-translational histone modification > histone lysine methylation > JmjC group histone demethylase activities > histone demethylase (PKDM9) (3); Chromatin organisation > post-translational histone modification > histone lysine methylation > JmjC group histone demethylase activities > histone demethylase (PKDM11) (1); Chromatin organisation > post-translational histone modification > histone lysine methylation > JmjC group histone demethylase activities > histone demethylase (PKDM12) (2)
